A KEGG organism pathway
Organism: Nicotiana sylvestris (wood tobacco) (Eukaryotes > Plants > Eudicots > Nightshade family)
The steps and any description are KEGG's general ones. This genome's genes are matched to them by orthology.

## Reactions
L-Cysteate => Taurine. L-Cysteate <=> Taurine + CO2 (R01682, EC 4.1.1.15). Catalysed by glutamate decarboxylase: 104213611, 104217976, 104227020, 104229813.
Taurine => 5-L-Glutamyl-taurine. (5-L-Glutamyl)-peptide + Taurine <=> Peptide + 5-L-Glutamyl-taurine (R01687, EC 2.3.2.2). Catalysed by gamma-glutamyltranspeptidase / glutathione hydrolase / leukotriene-C4 hydrolase: 104210077, 104217555.
3-Sulfino-L-alanine => Hypotaurine. 3-Sulfino-L-alanine <=> Hypotaurine + CO2 (R02466, EC 4.1.1.15). Catalysed by glutamate decarboxylase: 104213611, 104217976, 104227020, 104229813.
Hypotaurine => Taurine. Hypotaurine + NADPH + H+ + Oxygen <=> Taurine + NADP+ + H2O (R12959, EC 1.8.1.-). Catalysed by dimethylaniline monooxygenase (N-oxide forming) / hypotaurine monooxygenase: 104215978, 104219130, 104221836, 104233154, 104233830, 104243446, 104244927.

The pathway described above: Taurine and hypotaurine metabolism - Nicotiana sylvestris (wood tobacco)
KEGG pathway nsy00430
Class: Metabolism > Metabolism of other amino acids
